# Clec2e
Organism: Mus musculus (translated from human by orthology)
Identifier: H7BWZ4

Regulation collected from pathway and interaction resources:
Klrb1 (Killer cell lectin-like receptor subfamily B member 1) acts on Clec2e [CellPhoneDB, HINT, HPRD, LRdb, connectomeDB2020; PMID 24223577, 36028489, 12858173, 14990792]
Klrb1a acts on Clec2e [CellPhoneDB, HINT, HPRD, LRdb, connectomeDB2020; PMID 24223577, 36028489, 12858173, 14990792]
Klrb1b (Killer cell lectin-like receptor subfamily B member 1B allele B) acts on Clec2e [CellPhoneDB, HINT, HPRD, LRdb, connectomeDB2020; PMID 24223577, 36028489, 12858173, 14990792]
Klrb1b (Killer cell lectin-like receptor subfamily B member 1B allele A) acts on Clec2e [CellPhoneDB, HINT, HPRD, LRdb, connectomeDB2020; PMID 24223577, 36028489, 12858173, 14990792]
Klrb1c acts on Clec2e [CellPhoneDB, HINT, HPRD, LRdb, connectomeDB2020; PMID 24223577, 36028489, 12858173, 14990792]
Klrb1f (Killer cell lectin-like receptor subfamily B member 1F) acts on Clec2e [CellPhoneDB, HINT, HPRD, LRdb, connectomeDB2020; PMID 24223577, 36028489, 12858173, 14990792]
Foxp3 (Forkhead box protein P3) regulates transcription of Clec2e [HTRIdb; PMID 20554955]
Sp1 induces transcription of Clec2e [ExTRI, NTNU.Curated; PMID 19127542]
Sp7 (Transcription factor Sp7) induces transcription of Clec2e [ExTRI, NTNU.Curated; PMID 19127542]
Binding partners, no direction known: Ermp1 [HINT, HuRI; PMID 33961781]; Klrc1 [HuRI, IntAct; PMID 32296183]; Klrc2 [HuRI, IntAct; PMID 32296183]; Klrc3 [HuRI, IntAct; PMID 32296183]